Organism: Dianthus caryophyllus
Source: CarnationCyc enzyme list, placed on PMN pathways by enzyme name (computationally predicted pathway/genome database)

Steps:
1. chorismate => prephenate (EC 5.4.99.5)
   enzyme: chorismate mutase, encoded by DCA25144, DCA60141, DCA22028, DCA23257, DCA13428
2. prephenate + L-glutamate <=> L-arogenate + 2-oxoglutarate (EC 2.6.1.79)
   no enzyme is linked to this step in the database
3. L-arogenate + NADP+ => L-tyrosine + CO2 + NADPH (EC 1.3.1.78)
   no enzyme is linked to this step in the database

Genes (5): DCA25144, DCA60141, DCA22028, DCA23257, DCA13428

The pathway described above is: L-tyrosine biosynthesis II

Identifier: PWY-3461
Synonyms: pretyrosine pathway
Pathway class: L-tyrosine Biosynthesis
Part of: superpathway of L-phenylalanine and L-tyrosine biosynthesis
Linked pathways: chorismate -> chorismate biosynthesis I
Evidence in the reference record: computational

Summary (from the reference record of this pathway):
The three aromatic amino acids, tryptophan, tyrosine, and phenylalanine, derived from the common precursor chorismate, are not only constituents of proteins but also precursors of many secondary metabolites found in plants. There are two possible routes to synthesize tyrosine from the intermediate prephenate: via arogenate by the activity of prephenate aminotransferase or via p-hydroxyphenylpyruvate by the activity of prephenate dehydrogenase. The p-hydroxyphenylpyruvate route has been confirmed in many microorganisms including E.coli and yeast. However, compiling evidence suggests that many plants employ the arogenate route. The alternative p-hydroxyphenylpyruvate route cannot be completely ruled out for plants based on the facts: 1) early studies detected prephenate dehydrogenase activity in mung bean shoots[PMID 4379953], 2) the Arabidopsis arogenate dehydrogenase TyrAAT2 presents a weak prephenate dehydrogenase activity[PMID 12354106], even though the high Km for prephenate and low specific activity of prephenate dehydrogenase reaction indicates the reaction is unlikely physiologically significant. The two alternative routes have been reported co-exist in many other microorganisms. Arogenate is the branch-point and the immediate precursor for the synthesis of both tyrosine and phenylalanine. Arogenate dehydrogenase is the key enzyme channeling arogenate towards tyrosine synthesis. Its activity is strongly feedback inhibited by tyrosine. The Arabidopsis arogenate dehydrogenase is strictly NADP-dependent, whereas the maize enzyme is strictly NAD-dependent[PMID 12354106].
